Cysteine and methionine metabolism - Candidatus Phytoplasma vitis
KEGG pathway pvh00270
Organism: Candidatus Phytoplasma vitis (Prokaryotes > Bacteria > Mycoplasmatota > Phytoplasma)
Genes are placed on KEGG's reference pathway by orthology. The organism may not use every step.
Only part of this genome's gene assignments is listed here.
Class: Metabolism > Amino acid metabolism

Reactions
- L-Methionine => S-Adenosyl-L-methionine. Orthophosphate + Diphosphate + S-Adenosyl-L-methionine <=> ATP + L-Methionine + H2O (R00177, EC 2.5.1.6). Catalysed by S-adenosylmethionine synthetase: metK (M6G77_01985).
